Card14
Organism: Mus musculus (translated from human by orthology)
Evidence: text mining, prediction, high-throughput screens or automatic expansion of pathway diagrams; not curated as such by hand
Identifier: Q99KF0
Protein name: Caspase recruitment domain-containing protein 14

Text-mined or predicted regulation:
Transcription factors without a cited paper, each regulates transcription of Card14: Cbx2, Sox10 [ReMap, DoRothEA confidence D]; Ctcf, Mitf, Stat1, Tfap2c [PAZAR, DoRothEA confidence D]; Hnf4a [JASPAR, PAZAR, DoRothEA confidence C]